# Lipid metabolism > phytosterol biosynthesis > phytosterol C4-demethylation complex > methylsterol monooxygenase component SMO1

Organism: Aquilegia oxysepala
Source: MapMan bin assignment (PLAZA 5.0)

Genes assigned to this bin (3):
- Aqoxy5G03942
- Aqoxy6G02366
- Aqoxy7G00629

Identifier: 5.5.2.1
Parent bin: Lipid metabolism > phytosterol biosynthesis > phytosterol C4-demethylation complex
